# Protein translocation > nucleus > nucleocytoplasmic transport

Organism: Erigeron canadensis
Source: MapMan bin assignment (PLAZA 5.0)

Protein translocation > nucleus > nucleocytoplasmic transport > nuclear pore complex (NPC) (38):
ECA232G1650, ECA232G2821, ECA232G3160, ECA233G0099, ECA233G0786, ECA233G1393, ECA233G1650, ECA233G1839, ECA233G1970, ECA233G2822, ECA233G4255, ECA233G5261, ECA233G5412, ECA233G5513, ECA233G5976, ECA234G0434, ECA234G1264, ECA234G1804, ECA236G0290, ECA236G0469, ECA236G0559, ECA236G1689, ECA236G4218, ECA238G0186, ECA238G1011,
ECA238G2349, ECA238G2434, ECA240G0013, ECA240G1546, ECA240G2034, ECA240G2675, ECA240G3755, ECA247G0085, ECA247G0583, ECA247G0951, ECA247G1970, ECA247G3347, ECA248G0177

Protein translocation > nucleus > nucleocytoplasmic transport > cargo receptor activities (30):
ECA233G4864 ECA233G2610 ECA233G2010 ECA248G1206 ECA232G3006 ECA246G3450 ECA246G3481 ECA238G0011 ECA238G1533 ECA233G0696 ECA240G0654 ECA233G0779 ECA196G0013 ECA238G0831 ECA246G0060 ECA236G0047 ECA236G2808 ECA234G4091 ECA240G4115 ECA232G2029 ECA248G0750 ECA233G2380 ECA236G1680 ECA233G3887 ECA234G0890
ECA233G1721 ECA236G1359 ECA246G5341 ECA232G1058 ECA234G1297

Protein translocation > nucleus > nucleocytoplasmic transport > GTPase (Ran) (5):
- ECA233G1053
- ECA233G3035
- ECA233G5785
- ECA240G0331
- ECA240G1494

Protein translocation > nucleus > nucleocytoplasmic transport > Ran-activating protein (Ran-GAP) (4):
- ECA246G1900
- ECA247G1743
- ECA247G2530
- ECA248G0164

Protein translocation > nucleus > nucleocytoplasmic transport > Ran-activation accessory protein (RanBP1) (2):
ECA248G1236 ECA236G5126

Protein translocation > nucleus > nucleocytoplasmic transport > RanGDP-specific nuclear import factor (NTF2) (5):
ECA232G4776 ECA238G2947 ECA246G1303 ECA246G2780 ECA248G2384

Identifier: 23.5.1
Parent bin: Protein translocation > nucleus
Child terms with annotated genes: Protein translocation > nucleus > nucleocytoplasmic transport > nuclear pore complex (NPC) (38); Protein translocation > nucleus > nucleocytoplasmic transport > cargo receptor activities (30); Protein translocation > nucleus > nucleocytoplasmic transport > GTPase (Ran) (5); Protein translocation > nucleus > nucleocytoplasmic transport > Ran-activating protein (Ran-GAP) (4); Protein translocation > nucleus > nucleocytoplasmic transport > Ran-activation accessory protein (RanBP1) (2); Protein translocation > nucleus > nucleocytoplasmic transport > RanGDP-specific nuclear import factor (NTF2) (5)
